Malonyl-CoA biosynthesis in Paenibacillus etheri

Class: Lipid metabolism. Proteins placed by automatic annotation (unreviewed entries).

Sub-pathway: malonyl-CoA from acetyl-CoA
Step 1 of 1: biotin carboxylase (EC 6.3.4.14). Genes: UQ64_09235 (A0A0W1B0J4)
  N(6)-biotinyl-L-lysyl-[protein] + hydrogencarbonate + ATP = N(6)-carboxybiotinyl-L-lysyl-[protein] + ADP + phosphate + H(+) [RHEA:13501]
Step 1 of 1: acetyl-CoA carboxytransferase (EC 2.1.3.15). Genes: accD (UQ64_19670, A0A0W1AWP2), accA (UQ64_19665, A0A0W1AWS9)
  N(6)-carboxybiotinyl-L-lysyl-[protein] + acetyl-CoA = N(6)-biotinyl-L-lysyl-[protein] + malonyl-CoA [RHEA:54728]
